Organism: Rhodopseudomonas faecalis. Proteins placed by automatic annotation (unreviewed entries).

Sub-pathway: XMP from xanthine
Step 1 of 1: xanthine phosphoribosyltransferase (EC 2.4.2.22); hypoxanthine phosphoribosyltransferase (EC 2.4.2.8). Genes: gpt (BJ122_10158, A0A318TKA7)
  XMP + diphosphate = xanthine + 5-phospho-alpha-D-ribose 1-diphosphate [RHEA:10800]
  GMP + diphosphate = guanine + 5-phospho-alpha-D-ribose 1-diphosphate [RHEA:25424]
  IMP + diphosphate = hypoxanthine + 5-phospho-alpha-D-ribose 1-diphosphate [RHEA:17973]

Pathway: XMP biosynthesis via salvage pathway (purine metabolism) in Rhodopseudomonas faecalis.
